Vesicle trafficking > post-Golgi trafficking > vesicle tethering > RAB-GTPase activities > B-class RAB GTPase
Solanum tuberosum, MapMan bin assignment (PLAZA 5.0)

Identifier: 22.3.4.1.2
Parent bin: Vesicle trafficking > post-Golgi trafficking > vesicle tethering > RAB-GTPase activities

Genes assigned to this bin (4):
- LOC102586319 (ras-related protein RABB1b)
- LOC102592580 (ras-related protein RABB1c-like)
- LOC102600740 (ras-related protein RABB1c-like)
- LOC102600913 (ras-related protein RABB1c)
